Histidine biosynthesis in Sinorhizobium meliloti 1021

Genome GCF_000006965.1 (Alphaproteobacteria); 10 of 11 orthologous groups present.

- PrsA, Phosphoribosylpyrophosphate synthetase (COG0462; EC 2.7.6.1): SM_RS12035 (WP_003532875.1, 310 aa)
  D-ribose 5-phosphate + ATP = 5-phospho-alpha-D-ribose 1-diphosphate + AMP + H(+)
- HisG, ATP phosphoribosyltransferase (COG0040; EC 2.4.2.17): SM_RS04030 (WP_010968819.1, 231 aa)
  1-(5-phospho-beta-D-ribosyl)-ATP + diphosphate = 5-phospho-alpha-D-ribose 1-diphosphate + ATP
- HisI2, Phosphoribosyl-ATP pyrophosphohydrolase (COG0140; EC 3.6.1.31): SM_RS00255 (WP_003531991.1, 107 aa)
  1-(5-phospho-beta-D-ribosyl)-ATP + H2O = 1-(5-phospho-beta-D-ribosyl)-5'-AMP + diphosphate + H(+)
- HisI1, Phosphoribosyl-AMP cyclohydrolase (COG0139; EC 3.5.4.19): SM_RS07240 (WP_003534698.1, 150 aa)
  1-(5-phospho-beta-D-ribosyl)-5'-AMP + H2O = 1-(5-phospho-beta-D-ribosyl)-5-[(5-phospho-beta-D-ribosylamino)methylideneamino]imidazole-4-carboxamide
- HisA, Phosphoribosylformimino-5-aminoimidazole carboxamide ribonucleotide (ProFAR) isomerase (COG0106; EC 5.3.1.16): SM_RS00265 (WP_003531989.1, 247 aa)
  1-(5-phospho-beta-D-ribosyl)-5-[(5-phospho-beta-D-ribosylamino)methylideneamino]imidazole-4-carboxamide = 5-[(5-phospho-1-deoxy-D-ribulos-1-ylimino)methylamino]-1-(5-phospho-beta-D-ribosyl)imidazole-4-carboxamide
- HisF, Imidazole glycerol-phosphate, synthase subunit (COG0107; EC 4.3.2.10): SM_RS00260 (WP_010968318.1, 258 aa)
  5-[(5-phospho-1-deoxy-D-ribulos-1-ylimino)methylamino]-1-(5-phospho-beta-D-ribosyl)imidazole-4-carboxamide + L-glutamine = D-erythro-1-(imidazol-4-yl)glycerol 3-phosphate + 5-amino-1-(5-phospho-beta-D-ribosyl)imidazole-4-carboxamide + L-glutamate + H(+)
- HisH, Imidazole glycerol-phosphate synthase, glutamine amidotransferase subunit (COG0118; EC 4.3.2.10): SM_RS00270 (WP_010968319.1, 216 aa)
  5-[(5-phospho-1-deoxy-D-ribulos-1-ylimino)methylamino]-1-(5-phospho-beta-D-ribosyl)imidazole-4-carboxamide + L-glutamine = D-erythro-1-(imidazol-4-yl)glycerol 3-phosphate + 5-amino-1-(5-phospho-beta-D-ribosyl)imidazole-4-carboxamide + L-glutamate + H(+)
- HisB2, Imidazole glycerol-phosphate dehydratase (COG0131; EC 4.2.1.19): SM_RS00280 (WP_010968320.1, 202 aa)
  D-erythro-1-(imidazol-4-yl)glycerol 3-phosphate = 3-(imidazol-4-yl)-2-oxopropyl phosphate + H2O
- HIS2, Histidinol phosphatase, PHP family (COG1387; EC 3.1.3.15): SM_RS20745 (WP_010975594.1, 246 aa)
  L-histidinol phosphate + H2O = L-histidinol + phosphate
- HisD, Histidinol dehydrogenase (COG0141; EC 1.1.1.23): SM_RS03105 (WP_010968703.1, 434 aa), SM_RS25815 (WP_010967210.1, 456 aa)
  L-histidinol + 2 NAD(+) + H2O = L-histidine + 2 NADH + 3 H(+)
Not found in this genome: HisB1/GmhB (COG0241)
